Pyridoxal phosphate biosynthesis in Bulleidia zg-1006

Genome GCF_016812035.1 (Erysipelotrichia); 2 of 8 orthologous groups present.

- dxs, Deoxyxylulose-5-phosphate synthase (COG1154; EC 2.2.1.7): JOS54_RS03515 (WP_203245689.1, 619 aa)
  D-glyceraldehyde 3-phosphate + pyruvate + H(+) = 1-deoxy-D-xylulose 5-phosphate + CO2
- pdxK, Pyridoxal/pyridoxine/pyridoxamine kinase (COG2240; EC 2.7.1.35): JOS54_RS00485 (WP_203245130.1, 280 aa)
  pyridoxal + ATP = pyridoxal 5'-phosphate + ADP + H(+)
Not found in this genome: PdxB (COG1052), pdxA (COG1995), pdxJ (COG0854), pdxH (COG0259), SNZ1 (COG0214), SNZ2 (COG0311)
